MapMan bin: Chromatin organisation > nucleosome remodeling > INO80 chromatin remodeling complex > component IES6
Species: Pisum sativum
Database: MapMan bin assignment (PLAZA 5.0)
Identifier: 12.4.3.4
Parent bin: Chromatin organisation > nucleosome remodeling > INO80 chromatin remodeling complex

Genes assigned to this bin (1):
- Psat5g110600
